Metabolic network bigg_STM_v1_0 of Salmonella typhimurium (strain LT2 / SGSC1412 / ATCC 700720): one group of reactions.

- Guanosine-5'-triphosphate,3'-diphosphate diphosphatase (GTPDPDP): guanosine 3'-diphosphate 5'-triphosphate + H2O => guanosine 3',5'-bis(diphosphate) + H(+) + phosphate [cytoplasm]. Genes: gppA
- Inorganic triphosphatase (PPA2): triphosphate + H2O => diphosphate + phosphate [cytoplasm]. Genes: surE or ppx
- Thiamin pyrophosphatase (TDP): thiamine diphosphate + H2O => H(+) + thiamine phosphate + phosphate [cytoplasm]. Genes: ymfB
- GDP-mannose phyrophosphatase (GDPMNP): GDP-alpha-D-mannose + H2O => GMP + alpha-D-mannose 1-phosphate + 2 H(+) [cytoplasm]. Genes: yffH
- Inorganic diphosphatase (PPA): diphosphate + H2O => H(+) + 2 phosphate [cytoplasm]. Genes: surE or ppa or ppx
- NAD diphosphatase (NADDP): NAD(+) + H2O => AMP + 2 H(+) + beta-nicotinamide D-ribonucleotide [cytoplasm]. Genes: lig or yjaD
- Nucleoside-triphosphatase (dITP) (NTP11): dITP + H2O => H(+) + dIDP + phosphate [cytoplasm]. Genes: yjjX
- Nucleoside triphosphate pyrophosphorylase (dgtp) (NTPP1): dGTP + H2O => diphosphate + H(+) + dGMP [cytoplasm]. Genes: mazG or mutT
- Nucleoside triphosphate pyrophosphorylase (ditp) (NTPP10): dITP + H2O => diphosphate + dIMP + H(+) [cytoplasm]. Genes: yggV
- Nucleoside triphosphate pyrophosphorylase (atp) (NTPP6): ATP + H2O => diphosphate + AMP + H(+) [cytoplasm]. Genes: mazG
- Phosphoribosyl-ATP pyrophosphatase (PRATPP): 1-(5-Phosphoribosyl)-ATP + H2O => diphosphate + H(+) + 1-(5-Phosphoribosyl)-AMP [cytoplasm]. Genes: hisI
- UDP-N-acetyl-D-galactosamine pyrophosphohydrolase (periplasm) (UACGALPpp): UDP-N-acetyl-alpha-D-galactosamine + H2O => UMP + N-acetyl-alpha-D-galactosamine 1-phosphate + 2 H(+) [periplasmic space]. Genes: ushA
- UDP-N-acetyl-D-glucosamine pyrophosphohydrolase (periplasm) (UACGAMPpp): UDP-N-acetyl-alpha-D-glucosamine + H2O => UMP + N-acetyl-alpha-D-glucosamine 1-phosphate + 2 H(+) [periplasmic space]. Genes: ushA
- UDP-D-glucuronate pyrophosphohydrolase (periplasm) (UGLCURPpp): UDP-alpha-D-glucuronate + H2O => 1-phospho-alpha-D-glucuronate + UMP + 2 H(+) [periplasmic space]. Genes: ushA
- UDPgalactose pyrophosphohydrolase (UDPGALPpp): UDP-alpha-D-galactose + H2O => UMP + alpha-D-galactose 1-phosphate + 2 H(+) [periplasmic space]. Genes: ushA
- UDP-sugar hydrolase (USHD): UDP-2-N,3-O-bis[(3R)-3-hydroxytetradecanoyl]-alpha-D-glucosamine + H2O => UMP + 2 H(+) + 2-N,3-O-bis[(3R)-3-hydroxytetradecanoyl]-alpha-D-glucosaminyl 1-phosphate [cytoplasm]. Genes: lpxH
- Dihydroneopterin monophosphate dephosphorylase (DNMPPA): 7,8-dihydroneopterin 3'-phosphate + H2O => a 7,8-dihydroneopterin + phosphate [cytoplasm]
- UDPglucose pyrophosphohydrolase (UDPGPpp): UDP-alpha-D-glucose + H2O => UMP + D-glucopyranose 1-phosphate + 2 H(+) [periplasmic space]. Genes: ushA
- ATP maintenance requirement (ATPM/NTP1): ATP + H2O => ADP + H(+) + phosphate [cytoplasm]. Genes: yjeQ or hscC
- CDP-Diacylglycerol pyrophostatase (n-C14:0) (CDAPPA140): CDP-1,2-ditetradecanoylglycerol + H2O => CMP + 2 H(+) + dimyristoyl phosphatidic acid [cytoplasm]. Genes: ushB
- CDP-Diacylglycerol pyrophostatase (n-C14:1) (CDAPPA141): CDP-1,2-ditetradec-7-enoylglycerol + H2O => CMP + H(+) + 1,2-ditetradec-7-enoyl-sn-glycerol 3-phosphate [cytoplasm]. Genes: ushB
- CDP-Diacylglycerol pyrophostatase (n-C16:0) (CDAPPA160): 1,2-dihexadecanoyl-sn-glycero-3-CDP + H2O => CMP + 2 H(+) + 1,2-dihexadecanoyl-sn-glycero-3-phosphate [cytoplasm]. Genes: ushB
- CDP-Diacylglycerol pyrophostatase (n-C16:1) (CDAPPA161): CDP-1,2-dihexadec-9-enoylglycerol + H2O => CMP + H(+) + 1,2-dihexadec-9-enoyl-sn-glycerol 3-phosphate [cytoplasm]. Genes: ushB
- CDP-Diacylglycerol pyrophostatase (n-C18:0) (CDAPPA180): CDP-1,2-dioctadecanoylglycerol + H2O => CMP + 3-(Phosphonooxy)-1,2-propanediyl dioctadecanoate [cytoplasm]. Genes: ushB
- CDP-Diacylglycerol pyrophostatase (n-C18:1) (CDAPPA181): CDP-1,2-dioctadec-11-enoylglycerol + H2O => CMP + H(+) + 1,2-dioctadec-11-enoyl-sn-glycerol 3-phosphate [cytoplasm]. Genes: ushB
- GDP-mannose mannosyl hydrolase (GDPMNH): GDP-alpha-D-mannose + H2O => GDP + D-mannose + H(+) [cytoplasm]. Genes: wcaH
- Nucleoside-triphosphatase (XTP) (NTP12): XTP + H2O => H(+) + XDP + phosphate [cytoplasm]. Genes: yjjX
- Nucleoside-triphosphatase (GTP) (NTP3): GTP + H2O => GDP + H(+) + phosphate [cytoplasm]. Genes: yjeQ
- Nucleoside-triphosphatase (CTP) (NTP5): CTP + H2O => CDP + H(+) + phosphate [cytoplasm]. Genes: yjeQ
- Nucleoside triphosphate pyrophosphorylase (xtp) (NTPP11): XTP + H2O => XMP + diphosphate + H(+) [cytoplasm]. Genes: yggV
- Nucleoside triphosphate pyrophosphorylase (gtp) (NTPP2): GTP + H2O => GMP + diphosphate + H(+) [cytoplasm]. Genes: mazG or mutT
- Nucleoside triphosphate pyrophosphorylase (ctp) (NTPP4): CTP + H2O => CMP + diphosphate + H(+) [cytoplasm]. Genes: mazG or STM1301
- Nucleoside triphosphate pyrophosphorylase (utp) (NTPP8): UTP + H2O => diphosphate + UMP + H(+) [cytoplasm]. Genes: mazG
- Nucleoside triphosphate pyrophosphorylase (itp) (NTPP9): ITP + H2O => IMP + diphosphate + H(+) [cytoplasm]. Genes: yggV
- Nucleoside-triphosphatase (ITP) (NTP10): ITP + H2O => IDP + H(+) + phosphate [cytoplasm]. Genes: yjjX or yjeQ
- Ap4A hydrolase (AP4AH): P(1),P(4)-bis(5'-adenosyl) tetraphosphate + H2O => 2 ADP + 2 H(+) [cytoplasm]. Genes: apaH
- CDP-Diacylglycerol pyrophostatase (n-C12:0) (CDAPPA120): CDP-1,2-didodecanoylglycerol + H2O => CMP + H(+) + 1,2-didodecanoyl-sn-glycerol 3-phosphate [cytoplasm]. Genes: ushB
- ADPribose diphosphatase (ADPRDP): ADP-beta-D-ribose + H2O => alpha-D-ribofuranose 5-phosphate + AMP + 2 H(+) [cytoplasm]. Genes: yqiE
- Dihydroneopterin triphosphate pyrophosphatase (DNTPPA): 7,8-dihydroneopterin 3'-triphosphate + H2O => diphosphate + 7,8-dihydroneopterin 3'-phosphate + H(+) [cytoplasm]. Genes: ntpA or mutT
- 2-Methyl-4-amino-5-hydroxymethylpyrimidine diphosphatase (2MAHMP): 4-amino-2-methyl-5-(diphosphooxymethyl)pyrimidine + H2O => 4-amino-2-methyl-5-(phosphooxymethyl)pyrimidine + H(+) + phosphate [cytoplasm]. Genes: cof or ymfB
- Ap5A hydrolase (AP5AH): P(1),P(5)-bis(5'-adenosyl) pentaphosphate + H2O => ADP + ATP + 2 H(+) [cytoplasm]. Genes: apaH
- Nucleoside triphosphate pyrophosphorylase (datp) (NTPP5): dATP + H2O => diphosphate + H(+) + dAMP [cytoplasm]. Genes: mazG or ntpA
- Nucleoside triphosphate pyrophosphorylase (dctp) (NTPP3): dCTP + H2O => diphosphate + H(+) + dCMP [cytoplasm]. Genes: yfaO or mazG or STM1301
- Nucleoside triphosphate pyrophosphorylase (dttp) (NTPP7): dTTP + H2O => diphosphate + H(+) + dTMP [cytoplasm]. Genes: yfaO or mazG
- DUTP diphosphatase (DUTPDP): dUTP + H2O => diphosphate + H(+) + dUMP [cytoplasm]. Genes: dut

Group: Hydrolases: acting on acid anhydrides (EC 3.6)
